Biosynthesis of unsaturated fatty acids - Gadus morhua (Atlantic cod)
KEGG pathway gmh01040
Organism: Gadus morhua (Atlantic cod) (Eukaryotes > Animals > Fishes > other Teleostei)
The steps and any description are KEGG's general ones. This genome's genes are matched to them by orthology.
Class: Metabolism > Lipid metabolism

beta-Oxidation, peroxisome, VLCFA (module M00861, complete in this genome):
1. (6Z,9Z,12Z,15Z,18Z,21Z)-Tetracosahexaenoyl-CoA => (2E,6Z,9Z,12Z,15Z,18Z,21Z)-Tetracosaheptaenoyl-CoA. (6Z,9Z,12Z,15Z,18Z,21Z)-Tetracosahexaenoyl-CoA + Oxygen <=> (2E,6Z,9Z,12Z,15Z,18Z,21Z)-Tetracosaheptaenoyl-CoA + Hydrogen peroxide (R07934, EC 1.3.3.6). Catalysed by acyl-CoA oxidase: acox3 (115529393), acox1 (115540773).
2. (2E,6Z,9Z,12Z,15Z,18Z,21Z)-Tetracosaheptaenoyl-CoA => (3R,6Z,9Z,12Z,15Z,18Z,21Z)-3-Hydroxytetracosahexaenoyl-CoA. (3R,6Z,9Z,12Z,15Z,18Z,21Z)-3-Hydroxytetracosahexaenoyl-CoA <=> (2E,6Z,9Z,12Z,15Z,18Z,21Z)-Tetracosaheptaenoyl-CoA + H2O (R07935, EC 4.2.1.119). Catalysed by (3R)-3-hydroxyacyl-CoA dehydrogenase / 3a,7a,12a-trihydroxy-5b-cholest-24-enoyl-CoA hydratase / enoyl-CoA hydratase 2: hsd17b4 (115546159).
3. (3R,6Z,9Z,12Z,15Z,18Z,21Z)-3-Hydroxytetracosahexaenoyl-CoA => (6Z,9Z,12Z,15Z,18Z,21Z)-3-Oxotetracosahexaenoyl-CoA. (3R,6Z,9Z,12Z,15Z,18Z,21Z)-3-Hydroxytetracosahexaenoyl-CoA + NAD+ <=> (6Z,9Z,12Z,15Z,18Z,21Z)-3-Oxotetracosahexaenoyl-CoA + NADH + H+ (R07936, EC 1.1.1.-). Catalysed by (3R)-3-hydroxyacyl-CoA dehydrogenase / 3a,7a,12a-trihydroxy-5b-cholest-24-enoyl-CoA hydratase / enoyl-CoA hydratase 2: hsd17b4.
4. (6Z,9Z,12Z,15Z,18Z,21Z)-3-Oxotetracosahexaenoyl-CoA => (4Z,7Z,10Z,13Z,16Z,19Z)-Docosahexaenoyl-CoA. (4Z,7Z,10Z,13Z,16Z,19Z)-Docosahexaenoyl-CoA + Acetyl-CoA <=> CoA + (6Z,9Z,12Z,15Z,18Z,21Z)-3-Oxotetracosahexaenoyl-CoA (R07937, EC 2.3.1.16, 2.3.1.176). Catalysed by acetyl-CoA acyltransferase 1: acaa1 (115537399); sterol carrier protein 2: scp2a (115549677).
5. New starting compound: (6Z,9Z,12Z,15Z,18Z)-Tetracosapentaenoyl-CoA => (2E,6Z,9Z,12Z,15Z,18Z)-Tetracosahexaenoyl-CoA. (6Z,9Z,12Z,15Z,18Z)-Tetracosapentaenoyl-CoA + Oxygen <=> (2E,6Z,9Z,12Z,15Z,18Z)-Tetracosahexaenoyl-CoA + Hydrogen peroxide (R07950, EC 1.3.3.6). Catalysed by acyl-CoA oxidase: acox3, acox1.
6. (2E,6Z,9Z,12Z,15Z,18Z)-Tetracosahexaenoyl-CoA => (3R,6Z,9Z,12Z,15Z,18Z)-3-Hydroxytetracosapentaenoyl-CoA. (3R,6Z,9Z,12Z,15Z,18Z)-3-Hydroxytetracosapentaenoyl-CoA <=> (2E,6Z,9Z,12Z,15Z,18Z)-Tetracosahexaenoyl-CoA + H2O (R07951, EC 4.2.1.119). Catalysed by (3R)-3-hydroxyacyl-CoA dehydrogenase / 3a,7a,12a-trihydroxy-5b-cholest-24-enoyl-CoA hydratase / enoyl-CoA hydratase 2: hsd17b4.
7. (3R,6Z,9Z,12Z,15Z,18Z)-3-Hydroxytetracosapentaenoyl-CoA => (6Z,9Z,12Z,15Z,18Z)-3-Oxotetracosapentaenoyl-CoA. (3R,6Z,9Z,12Z,15Z,18Z)-3-Hydroxytetracosapentaenoyl-CoA + NAD+ <=> (6Z,9Z,12Z,15Z,18Z)-3-Oxotetracosapentaenoyl-CoA + NADH + H+ (R07952, EC 1.1.1.-). Catalysed by (3R)-3-hydroxyacyl-CoA dehydrogenase / 3a,7a,12a-trihydroxy-5b-cholest-24-enoyl-CoA hydratase / enoyl-CoA hydratase 2: hsd17b4.
8. (6Z,9Z,12Z,15Z,18Z)-3-Oxotetracosapentaenoyl-CoA => (4Z,7Z,10Z,13Z,16Z)-Docosapentaenoyl-CoA. (4Z,7Z,10Z,13Z,16Z)-Docosapentaenoyl-CoA + Acetyl-CoA <=> CoA + (6Z,9Z,12Z,15Z,18Z)-3-Oxotetracosapentaenoyl-CoA (R07953, EC 2.3.1.16, 2.3.1.176). Catalysed by acetyl-CoA acyltransferase 1: acaa1; sterol carrier protein 2: scp2a.

Further reactions:
* Palmitoyl-CoA => Hexadecanoic acid. Palmitoyl-CoA + H2O <=> CoA + Hexadecanoic acid (R01274, EC 3.1.2.2). Catalysed by acyl-coenzyme A thioesterase 7: acot7 (115546552).
* Palmitoyl-CoA => 3-Oxostearoyl-CoA + CO2 + CoA. Malonyl-CoA + Palmitoyl-CoA <=> 3-Oxostearoyl-CoA + CoA + CO2 (R07758, EC 2.3.1.199). Catalysed by elongation of very long chain fatty acids protein 6: 115559705.
* 3-Oxostearoyl-CoA + NADPH + H+ => NADP+ + 3-Hydroxyoctadecanoyl-CoA. 3-Oxostearoyl-CoA + NADPH + H+ <=> 3-Hydroxyoctadecanoyl-CoA + NADP+ (R07759, EC 1.1.1.330). Catalysed by 17beta-estradiol 17-dehydrogenase / very-long-chain 3-oxoacyl-CoA reductase: hsd20b2 (115547297), hsd17b12a (115551050), hsd17b12b (115558835).
* 3-Hydroxyoctadecanoyl-CoA => (2E)-Octadecenoyl-CoA. 3-Hydroxyoctadecanoyl-CoA <=> (2E)-Octadecenoyl-CoA + H2O (R07760, EC 4.2.1.134). Catalysed by very-long-chain (3R)-3-hydroxyacyl-CoA dehydratase: hacd4 (115529471), hacd2 (115532923), hacd1 (115537144), hacd3 (115550809), 115559089.
* Oleoyl-CoA => (9Z)-Octadecenoic acid. Oleoyl-CoA + H2O <=> CoA + (9Z)-Octadecenoic acid (R08176, EC 3.1.2.2). Catalysed by acyl-coenzyme A thioesterase 7: acot7.
* Linoleoyl-CoA => gamma-Linolenoyl-CoA. Linoleoyl-CoA + 2 Ferrocytochrome b5 + Oxygen + 2 H+ <=> gamma-Linolenoyl-CoA + 2 Ferricytochrome b5 + 2 H2O (R03814, EC 1.14.19.3). Catalysed by acyl-CoA 6-desaturase (Delta-6 desaturase): fads2 (115551190).
* gamma-Linolenoyl-CoA => (6Z,9Z,12Z)-Octadecatrienoic acid. gamma-Linolenoyl-CoA + H2O <=> CoA + (6Z,9Z,12Z)-Octadecatrienoic acid (R08181, EC 3.1.2.2). Catalysed by acyl-coenzyme A thioesterase 7: acot7.
* Linoleoyl-CoA => Linoleate. Linoleoyl-CoA + H2O <=> CoA + Linoleate (R08177, EC 3.1.2.2). Catalysed by acyl-coenzyme A thioesterase 7: acot7.
* (9Z,12Z,15Z)-Octadecatrienoyl-CoA => (6Z,9Z,12Z,15Z)-Octadecatetraenoyl-CoA. (9Z,12Z,15Z)-Octadecatrienoyl-CoA + 2 Ferrocytochrome b5 + Oxygen + 2 H+ <=> (6Z,9Z,12Z,15Z)-Octadecatetraenoyl-CoA + 2 Ferricytochrome b5 + 2 H2O (R07933, EC 1.14.19.3). Catalysed by acyl-CoA 6-desaturase (Delta-6 desaturase): fads2.
* (9Z,12Z,15Z)-Octadecatrienoyl-CoA => (9Z,12Z,15Z)-Octadecatrienoic acid. (9Z,12Z,15Z)-Octadecatrienoyl-CoA + H2O <=> CoA + (9Z,12Z,15Z)-Octadecatrienoic acid (R08178, EC 3.1.2.2). Catalysed by acyl-coenzyme A thioesterase 7: acot7.
* Oleoyl-CoA => (6Z,9Z)-Octadecadienoyl-CoA. Oleoyl-CoA + 2 Ferrocytochrome b5 + Oxygen + 2 H+ <=> (6Z,9Z)-Octadecadienoyl-CoA + 2 Ferricytochrome b5 + 2 H2O (R12167, EC 1.14.19.3). Catalysed by acyl-CoA 6-desaturase (Delta-6 desaturase): fads2.
* Stearoyl-CoA => Octadecanoic acid. Stearoyl-CoA + H2O <=> CoA + Octadecanoic acid (R08174, EC 3.1.2.2). Catalysed by acyl-coenzyme A thioesterase 7: acot7.
* (9Z,12Z,15Z,18Z,21Z)-Tetracosapentaenoyl-CoA => (6Z,9Z,12Z,15Z,18Z,21Z)-Tetracosahexaenoyl-CoA. (9Z,12Z,15Z,18Z,21Z)-Tetracosapentaenoyl-CoA + 2 Ferrocytochrome b5 + Oxygen + 2 H+ <=> (6Z,9Z,12Z,15Z,18Z,21Z)-Tetracosahexaenoyl-CoA + 2 Ferricytochrome b5 + 2 H2O (R11110, EC 1.14.19.3). Catalysed by acyl-CoA 6-desaturase (Delta-6 desaturase): fads2.
* (9Z,12Z,15Z,18Z)-Tetracosatetraenoyl-CoA => (6Z,9Z,12Z,15Z,18Z)-Tetracosapentaenoyl-CoA. (9Z,12Z,15Z,18Z)-Tetracosatetraenoyl-CoA + 2 Ferrocytochrome b5 + Oxygen + 2 H+ <=> (6Z,9Z,12Z,15Z,18Z)-Tetracosapentaenoyl-CoA + 2 Ferricytochrome b5 + 2 H2O (R11111, EC 1.14.19.3). Catalysed by acyl-CoA 6-desaturase (Delta-6 desaturase): fads2.
* Icosenoyl-CoA => (8Z,11Z)-Icosadienoyl-CoA. Icosenoyl-CoA + 2 Ferrocytochrome b5 + Oxygen + 2 H+ <=> (8Z,11Z)-Icosadienoyl-CoA + 2 Ferricytochrome b5 + 2 H2O (R12168, EC 1.14.19.3). Catalysed by acyl-CoA 6-desaturase (Delta-6 desaturase): fads2.
* (11Z,14Z,17Z)-Icosatrienoyl-CoA => (8Z,11Z,14Z,17Z)-Icosatetraenoyl-CoA. (11Z,14Z,17Z)-Icosatrienoyl-CoA + 2 Ferrocytochrome b5 + Oxygen + 2 H+ <=> (8Z,11Z,14Z,17Z)-Icosatetraenoyl-CoA + 2 Ferricytochrome b5 + 2 H2O (R12170, EC 1.14.19.3). Catalysed by acyl-CoA 6-desaturase (Delta-6 desaturase): fads2.
* (11Z,14Z)-Icosadienoyl-CoA => 8,11,14-Eicosatrienoyl-CoA. (11Z,14Z)-Icosadienoyl-CoA + 2 Ferrocytochrome b5 + Oxygen + 2 H+ <=> 8,11,14-Eicosatrienoyl-CoA + 2 Ferricytochrome b5 + 2 H2O (R12171, EC 1.14.19.3). Catalysed by acyl-CoA 6-desaturase (Delta-6 desaturase): fads2.
* Palmitoyl-CoA => Sapienoyl-CoA. Palmitoyl-CoA + 2 Ferrocytochrome b5 + Oxygen + 2 H+ <=> Sapienoyl-CoA + 2 Ferricytochrome b5 + 2 H2O (R12172, EC 1.14.19.3). Catalysed by acyl-CoA 6-desaturase (Delta-6 desaturase): fads2.

Other genes on the map:
* 115557495: bile acid-CoA:amino acid N-acyltransferase [K00659; EC 2.3.1.65, 3.1.2.27, 3.1.2.2]
* elovl5 (115559887): elongation of very long chain fatty acids protein 5 [K10244; EC 2.3.1.199]
* 115555308: elongation of very long chain fatty acids protein 4-like [K10249; EC 2.3.1.199]
* elovl7a (115545212): elongation of very long chain fatty acids protein 7 [K10250; EC 2.3.1.199]

Modules complete in this genome:
* beta-Oxidation, peroxisome, VLCFA (M00861)
